A KEGG organism pathway
Organism: Thiopseudomonas alkaliphila (Prokaryotes > Bacteria > other Gammaproteobacteria > Thiopseudomonas)
The steps and any description are KEGG's general ones. This genome's genes are matched to them by orthology.

[Reactions]
- 5-Carboxy-2-pentenoyl-CoA => (3S)-3-Hydroxyadipyl-CoA. 5-Carboxy-2-pentenoyl-CoA + H2O <=> (3S)-3-Hydroxyadipyl-CoA (R06942, EC 4.2.1.17). Catalysed by 3-hydroxyacyl-CoA dehydrogenase / enoyl-CoA hydratase / 3-hydroxybutyryl-CoA epimerase / enoyl-CoA isomerase: fadB (AKN87_05095).
- (3S)-3-Hydroxyadipyl-CoA => 3-Oxoadipyl-CoA. (3S)-3-Hydroxyadipyl-CoA + NAD+ <=> 3-Oxoadipyl-CoA + NADH + H+ (R06941, EC 1.1.1.35). Catalysed by 3-hydroxyacyl-CoA dehydrogenase / enoyl-CoA hydratase / 3-hydroxybutyryl-CoA epimerase / enoyl-CoA isomerase: fadB.

The pathway described above: Caprolactam degradation - Thiopseudomonas alkaliphila
KEGG pathway pbb00930
Class: Metabolism > Xenobiotics biodegradation and metabolism
